Peptidoglycan recycling in Loktanella salsilacus

Class: Cell wall biogenesis. Proteins placed by automatic annotation (unreviewed entries).

Member: anhydro-N-acetylmuramic acid kinase (EC 2.7.1.170). Genes: anmK (SAMN04488004_10251, A0A1I4CB39)
  1,6-anhydro-N-acetyl-beta-muramate + ATP + H2O = N-acetyl-D-muramate 6-phosphate + ADP + H(+) [RHEA:24952]
